L-proline biosynthesis in Thermococcus sibiricus MM 739

Class: Amino-acid biosynthesis. Proteins placed by automatic annotation (unreviewed entries).

Sub-pathway: L-proline from L-glutamate 5-semialdehyde
Step 1 of 1: pyrroline-5-carboxylate reductase (EC 1.5.1.2). Genes: proC (TSIB_0621, C6A241)
  L-proline + NADP(+) = (S)-1-pyrroline-5-carboxylate + NADPH + 2 H(+) [RHEA:14109]
  L-proline + NAD(+) = (S)-1-pyrroline-5-carboxylate + NADH + 2 H(+) [RHEA:14105]
